A KEGG organism pathway
Organism: Enterobacter dykesii (Prokaryotes > Bacteria > Enterobacteria > Enterobacter)
The steps and any description are KEGG's general ones. This genome's genes are matched to them by orthology.

Genes:
- wcaJ (F0320_14145): (GenBank) undecaprenyl-phosphate glucose phosphotransferase [K03606; EC 2.7.8.31]
- wcaI (F0320_14160): (GenBank) colanic acid biosynthesis fucosyltransferase WcaI [K03208]
- wcaF (F0320_14180): (GenBank) colanic acid biosynthesis acetyltransferase WcaF [K03818; EC 2.3.1.-]
- wcaE (F0320_14185): (GenBank) colanic acid biosynthesis glycosyltransferase WcaE [K13683; EC 2.4.-.-]
- wcaC (F0320_14195): (GenBank) colanic acid biosynthesis glycosyltransferase WcaC [K13684; EC 2.4.-.-]
- wcaB (F0320_14200): (GenBank) colanic acid biosynthesis acetyltransferase WcaB [K03819; EC 2.3.1.-]
- wcaA (F0320_14205): (GenBank) colanic acid biosynthesis glycosyltransferase WcaA [K25875]
- wcaL (F0320_14130): (GenBank) colanic acid biosynthesis glycosyltransferase WcaL [K16703; EC 2.4.-.-]
- wcaK (F0320_14135): (GenBank) colanic acid biosynthesis pyruvyl transferase WcaK [K16710]
- wecA (F0320_20890): (GenBank) UDP-N-acetylglucosamine--undecaprenyl-phosphate N-acetylglucosaminephosphotransferase [K02851; EC 2.7.8.33, 2.7.8.35]
- wecG (F0320_20845): (GenBank) lipopolysaccharide N-acetylmannosaminouronosyltransferase [K02852; EC 2.4.1.180]
- F0320_20855: TDP-N-acetylfucosamine:lipid II N-acetylfucosaminyltransferase [K12582; EC 2.4.1.325]
- pgaC (F0320_18060): (GenBank) poly-beta-1,6-N-acetyl-D-glucosamine synthase [K11936; EC 2.4.1.-]
- pgaD (F0320_18065): (GenBank) poly-beta-1,6-N-acetyl-D-glucosamine biosynthesis protein PgaD [K11937]
- cysE (F0320_00590): (GenBank) serine O-acetyltransferase [K00640; EC 2.3.1.30]

This pathway is Exopolysaccharide biosynthesis - Enterobacter dykesii.
KEGG pathway edy00543
Class: Metabolism > Glycan biosynthesis and metabolism
